Fatty acid elongation in Flagellimonas lutaonensis
Subsystem of KBase model GCF_000963865.1, a genome-scale metabolic model of Flagellimonas lutaonensis. It holds 17 reactions and 4 genes.
The model file names no subsystems; reactions are grouped by the subsystem or pathway that their identifiers have in BiGG, VMH, KEGG or MetaCyc, so a group may be only a fragment of its pathway.

- NAD + (S)-3-Hydroxyhexadecanoyl-CoA <-> NADH + H+ + 3-Oxopalmitoyl-CoA in the cytosol. (S)-3-Hydroxyhexadecanoyl-CoA:NAD+ oxidoreductase (EC 1.1.1.211, 1.1.1.35), encoded by VC82_RS00445.
- Acetyl-CoA + Myristoyl-CoA <-> CoA + 3-Oxopalmitoyl-CoA in the cytosol. myristoyl-CoA:acetylCoA C-myristoyltransferase (EC 2.3.1.155, 2.3.1.16), encoded by VC82_RS00450.
- Acetyl-CoA + Hexanoyl-CoA <-> CoA + 3-Oxooctanoyl-CoA in the cytosol. Hexanoyl-CoA:acetyl-CoA C-acyltransferase (EC 2.3.1.16), encoded by VC82_RS00450.
- NAD + (S)-Hydroxyoctanoyl-CoA <-> NADH + H+ + 3-Oxooctanoyl-CoA in the cytosol. (S)-Hydroxyoctanoyl-CoA:NAD+ oxidoreductase (EC 1.1.1.211, 1.1.1.35), encoded by VC82_RS00445.
- (S)-Hydroxydecanoyl-CoA <-> H2O + (2E)-Decenoyl-CoA in the cytosol. (S)-Hydroxydecanoyl-CoA hydro-lyase (EC 4.2.1.17, 4.2.1.74), encoded by VC82_RS07475.
- (S)-3-Hydroxydodecanoyl-CoA <-> H2O + (2E)-Dodecenoyl-CoA in the cytosol. (S)-3-Hydroxydodecanoyl-CoA hydro-lyase (EC 4.2.1.17, 4.2.1.74), encoded by VC82_RS07475.
- NAD + (S)-3-Hydroxytetradecanoyl-CoA <-> NADH + H+ + 3-Oxotetradecanoyl-CoA in the cytosol. (S)-3-Hydroxytetradecanoyl-CoA:NAD+ oxidoreductase (EC 1.1.1.211, 1.1.1.35), encoded by VC82_RS00445.
- Acetyl-CoA + Lauroyl-CoA <-> CoA + 3-Oxotetradecanoyl-CoA in the cytosol. Lauroyl-CoA:acetyl-CoA C-acyltransferase (EC 2.3.1.16), encoded by VC82_RS00450.
- (S)-3-Hydroxyhexadecanoyl-CoA <-> H2O + (2E)-Hexadecenoyl-CoA in the cytosol. (S)-3-Hydroxyhexadecanoyl-CoA hydro-lyase (EC 4.2.1.17, 4.2.1.74), encoded by VC82_RS07475.
- NAD + (S)-Hydroxydecanoyl-CoA <-> NADH + H+ + 3-Oxodecanoyl-CoA in the cytosol. (S)-Hydroxydecanoyl-CoA:NAD+ oxidoreductase (EC 1.1.1.211, 1.1.1.35), encoded by VC82_RS00445.
- Acetyl-CoA + Octanoyl-CoA <-> CoA + 3-Oxodecanoyl-CoA in the cytosol. Octanoyl-CoA:acetyl-CoA C-acyltransferase (EC 2.3.1.16), encoded by VC82_RS00450.
- (S)-Hydroxyoctanoyl-CoA <-> H2O + (2E)-Octenoyl-CoA in the cytosol. (S)-Hydroxyoctanoyl-CoA hydro-lyase (EC 4.2.1.17, 4.2.1.74), encoded by VC82_RS07475.
- Acetyl-CoA + Decanoyl-CoA <-> CoA + 3-Oxododecanoyl-CoA in the cytosol. Decanoyl-CoA:acetyl-CoA C-acyltransferase (EC 2.3.1.16), encoded by VC82_RS00450.
- NAD + (S)-3-Hydroxydodecanoyl-CoA <-> NADH + H+ + 3-Oxododecanoyl-CoA in the cytosol. (S)-3-Hydroxydodecanoyl-CoA:NAD+ oxidoreductase (EC 1.1.1.211, 1.1.1.35), encoded by VC82_RS00445.
- NAD + (S)-Hydroxyhexanoyl-CoA <-> NADH + H+ + 3-Oxohexanoyl-CoA in the cytosol. (S)-Hydroxyhexanoyl-CoA:NAD+ oxidoreductase (EC 1.1.1.211, 1.1.1.35), encoded by VC82_RS00445.
- Acetyl-CoA + Butyryl-CoA <-> CoA + 3-Oxohexanoyl-CoA in the cytosol. butanoyl-CoA:acetyl-CoA C-butanoyltransferase (EC 2.3.1.16, 2.3.1.9), encoded by VC82_RS00450 or (VC82_RS00450 and VC82_RS12170).
- (S)-3-Hydroxytetradecanoyl-CoA <-> H2O + (2E)-Tetradecenoyl-CoA in the cytosol. (S)-3-Hydroxytetradecanoyl-CoA hydro-lyase (EC 4.2.1.17, 4.2.1.74), encoded by VC82_RS07475.

Genes: VC82_RS00445, VC82_RS00450, VC82_RS07475, VC82_RS12170